A KEGG organism pathway
Organism: Mycoplasma cottewii (Prokaryotes > Bacteria > Mycoplasmatota > Mycoplasma)
Derived from the reference map by orthology, which does not show that the pathway is active here.

Genes:
- uvrA (NX779_00710): excinuclease ABC subunit UvrA [K03701]
- uvrB (NX779_00705): excinuclease ABC subunit UvrB [K03702]
- uvrC (NX779_02480): excinuclease ABC subunit UvrC [K03703]
- NX779_00795: UvrD-helicase domain-containing protein [K03657; EC 5.6.2.4]
- polA (NX779_03425): DNA polymerase I [K02335; EC 2.7.7.7]
- ligA (NX779_00830): NAD-dependent DNA ligase LigA [K01972; EC 6.5.1.2]

This pathway is Nucleotide excision repair - Mycoplasma cottewii.
KEGG pathway mcot03420
Class: Genetic Information Processing > Replication and repair

Nucleotide excision repair (NER) is a mechanism to recognize and repair bulky DNA damage caused by compounds, environmental carcinogens, and exposure to UV-light. In humans hereditary defects in the NER pathway are linked to at least three diseases: xeroderma pigmentosum (XP), Cockayne syndrome (CS), and trichothiodystrophy (TTD). The repair of damaged DNA involves at least 30 polypeptides within two different sub-pathways of NER known as transcription-coupled repair (TCR-NER) and global genome repair (GGR-NER). TCR refers to the expedited repair of lesions located in the actively transcribed strand of genes by RNA polymerase II (RNAP II). In GGR-NER the first step of damage recognition involves XPC-hHR23B complex together with XPE complex (in prokaryotes, uvrAB complex). The following steps of GGR-NER and TCR-NER are similar.
